NAD(+) biosynthesis in Pseudomonas cerasi

Class: Cofactor biosynthesis. Proteins placed by automatic annotation (unreviewed entries).

Sub-pathway: iminoaspartate from L-aspartate (oxidase route)
Step 1 of 1: L-aspartate oxidase (EC 1.4.3.16). Genes: nadB (PL963_04032, A0A193STK4)
  L-aspartate + O2 = iminosuccinate + H2O2 [RHEA:25876]

Sub-pathway: nicotinate D-ribonucleotide from nicotinate
Step 1 of 1: nicotinate phosphoribosyltransferase (EC 6.3.4.21). Genes: pncB (PL963_04744, A0A193SVK6)
  5-phospho-alpha-D-ribose 1-diphosphate + nicotinate + ATP + H2O = nicotinate beta-D-ribonucleotide + ADP + phosphate + diphosphate [RHEA:36163]

Sub-pathway: deamido-NAD(+) from nicotinate D-ribonucleotide
Step 1 of 1: nicotinate-nucleotide adenylyltransferase (EC 2.7.7.18). Genes: nadD (PL963_04462, A0A193SUW4)
  nicotinate beta-D-ribonucleotide + ATP + H(+) = deamido-NAD(+) + diphosphate [RHEA:22860]

Sub-pathway: NAD(+) from deamido-NAD(+) (ammonia route)
Step 1 of 1: NAD(+) synthase (EC 6.3.1.5). Genes: nadE (PL963_04745, A0A193SVN8)
  deamido-NAD(+) + NH4(+) + ATP = AMP + diphosphate + NAD(+) + H(+) [RHEA:21188]

Sub-pathway: quinolinate from iminoaspartate
Step 1 of 1: quinolinate synthase (EC 2.5.1.72). Genes: nadA (PL963_01444, A0A193SNR8)
  iminosuccinate + dihydroxyacetone phosphate = quinolinate + phosphate + 2 H2O + H(+) [RHEA:25888]

Not placed at a step:
Other members. Genes: nadC (PL963_00512, A0A193SJC0)
